L-histidine degradation into L-glutamate in Acidovorax temperans

Class: Amino-acid degradation. Proteins placed by automatic annotation (unreviewed entries).

Sub-pathway: N-formimidoyl-L-glutamate from L-histidine
Step 1 of 3: histidine ammonia-lyase (EC 4.3.1.3). Genes: hutH (RP29_11145, A0A0D7K7S8)
  L-histidine = trans-urocanate + NH4(+) [RHEA:21232]
Step 2 of 3: urocanate hydratase (EC 4.2.1.49). Genes: hutU (RP29_11150, A0A0D7K8W1)
  4-imidazolone-5-propanoate = trans-urocanate + H2O [RHEA:13101]
Step 3 of 3: imidazolonepropionase (EC 3.5.2.7). Genes: hutI (RP29_11160, A0A0D7KB59)
  4-imidazolone-5-propanoate + H2O = N-formimidoyl-L-glutamate [RHEA:23660]
